LPS lipid A biosynthesis in Chryseobacterium hagamense

Class: Bacterial outer membrane biogenesis. Proteins placed by automatic annotation (unreviewed entries).

Member: UDP-3-O-(3-hydroxymyristoyl)glucosamine N-acyltransferase (EC 2.3.1.191). Genes: lpxD (CHA01nite_18820, A0A511YLR8)
  a UDP-3-O-[(3R)-3-hydroxyacyl]-alpha-D-glucosamine + a (3R)-hydroxyacyl-[ACP] = a UDP-2-N,3-O-bis[(3R)-3-hydroxyacyl]-alpha-D-glucosamine + holo-[ACP] + H(+) [RHEA:53836]
